Chromatin organisation > post-translational histone modification > PRC1 bifunctional histone ubiquitination and methylation reader complex > core components > modification reader component LHP1
Oryza sativa Kitaake, MapMan bin assignment (PLAZA 5.0)

Identifier: 12.3.6.1.4
Parent bin: Chromatin organisation > post-translational histone modification > PRC1 bifunctional histone ubiquitination and methylation reader complex > core components

Genes assigned to this bin (1):
- OsKitaake10g055400
